Pathway: Ascorbate and aldarate metabolism - Pseudopropionibacterium propionicum
KEGG pathway ppc00053
Organism: Pseudopropionibacterium propionicum (Prokaryotes > Bacteria > Actinomycetota > Arachnia)
Derived from the reference map by orthology, which does not show that the pathway is active here.
Class: Metabolism > Carbohydrate metabolism

Ascorbate degradation, ascorbate => D-xylulose-5P (module M00550, partly present)
1. Ascorbate => L-Ascorbate 6-phosphate. Protein N(pi)-phospho-L-histidine + Ascorbate <=> Protein histidine + L-Ascorbate 6-phosphate (R07671, EC 2.7.1.194). Catalysed by ascorbate PTS system EIIA or EIIAB component: HMPREF9154_1234; ascorbate PTS system EIIB component: HMPREF9154_1233; ascorbate PTS system EIIC component: HMPREF9154_1232.
2. L-Ascorbate 6-phosphate => 3-Dehydro-L-gulonate 6-phosphate. Reaction R07677. No gene is listed for this step.
3. 3-Dehydro-L-gulonate 6-phosphate => L-Xylulose 5-phosphate. 3-Dehydro-L-gulonate 6-phosphate + H+ <=> L-Xylulose 5-phosphate + CO2 (R07125, EC 4.1.1.85). Catalysed by 3-dehydro-L-gulonate-6-phosphate decarboxylase: HMPREF9154_1158.
4. L-Xylulose 5-phosphate => L-Ribulose 5-phosphate. L-Ribulose 5-phosphate <=> L-Xylulose 5-phosphate (R03244, EC 5.1.3.22). Catalysed by L-ribulose-5-phosphate 3-epimerase: HMPREF9154_1157.
5. L-Ribulose 5-phosphate <=> D-Xylulose 5-phosphate (R05850, EC 5.1.3.4). Catalysed by L-ribulose-5-phosphate 4-epimerase: HMPREF9154_1156.

Further reactions
UDP-glucose => UDP-glucuronate. UDP-glucose + H2O + 2 NAD+ <=> UDP-glucuronate + 2 NADH + 2 H+ (R00286, EC 1.1.1.22). Catalysed by UDPglucose 6-dehydrogenase: HMPREF9154_2721, HMPREF9154_0198.
